Organism: Salisediminibacterium halotolerans. Proteins placed by automatic annotation (unreviewed entries).

Sub-pathway: N(2)-acetyl-L-ornithine from L-glutamate
Step 1 of 4: amino-acid N-acetyltransferase (EC 2.3.1.1); glutamate N-acetyltransferase (EC 2.3.1.35). Genes: argJ (SAMN05444126_10535, A0A1H9RNU4)
  L-glutamate + acetyl-CoA = N-acetyl-L-glutamate + CoA + H(+) [RHEA:24292]
  N(2)-acetyl-L-ornithine + L-glutamate = N-acetyl-L-glutamate + L-ornithine [RHEA:15349]
Step 2 of 4: acetylglutamate kinase (EC 2.7.2.8). Genes: argB (SAMN05444126_10536, A0A1H9RPK7)
  N-acetyl-L-glutamate + ATP = N-acetyl-L-glutamyl 5-phosphate + ADP [RHEA:14629]
Step 3 of 4: N-acetyl-gamma-glutamyl-phosphate reductase (EC 1.2.1.38). Genes: argC (SAMN05444126_10534, A0A1H9RP95)
  N-acetyl-L-glutamate 5-semialdehyde + phosphate + NADP(+) = N-acetyl-L-glutamyl 5-phosphate + NADPH + H(+) [RHEA:21588]

Sub-pathway: carbamoyl phosphate from bicarbonate
Step 1 of 1: carbamoyl-phosphate synthase (glutamine-hydrolyzing) (EC 6.3.5.5). Genes: carA (SAMN05444126_10262, A0A1H9PXM9), carA (SAMN05444126_10538, A0A1H9RPS3)
  hydrogencarbonate + L-glutamine + 2 ATP + H2O = carbamoyl phosphate + L-glutamate + 2 ADP + phosphate + 2 H(+) [RHEA:18633]
  L-glutamine + H2O = L-glutamate + NH4(+) [RHEA:15889]
Step 1 of 1: carbamoyl-phosphate synthase (glutamine-hydrolyzing) (EC 6.3.5.5); carbamoyl-phosphate synthase (ammonia) (EC 6.3.4.16). Genes: carB (SAMN05444126_10263, A0A1H9PWG0), carB (SAMN05444126_10539, A0A1H9RP21)
  hydrogencarbonate + L-glutamine + 2 ATP + H2O = carbamoyl phosphate + L-glutamate + 2 ADP + phosphate + 2 H(+) [RHEA:18633]
  hydrogencarbonate + NH4(+) + 2 ATP = carbamoyl phosphate + 2 ADP + phosphate + 2 H(+) [RHEA:18029]

Sub-pathway: L-arginine from L-ornithine and carbamoyl phosphate
Step 2 of 3: argininosuccinate synthase (EC 6.3.4.5). Genes: argG (SAMN05444126_10541, A0A1H9RPH2)
  L-citrulline + L-aspartate + ATP = 2-(N(omega)-L-arginino)succinate + AMP + diphosphate + H(+) [RHEA:10932]
Step 3 of 3: argininosuccinate lyase (EC 4.3.2.1). Genes: argH (SAMN05444126_10542, A0A1H9RPP6)
  2-(N(omega)-L-arginino)succinate = fumarate + L-arginine [RHEA:24020]

Not placed at a step:
Other members. Genes: argR (SAMN05444126_101190, A0A1H9PF92)

Pathway: L-arginine biosynthesis (amino-acid biosynthesis) in Salisediminibacterium halotolerans.
